A KEGG organism pathway
Organism: Coxiella mudrowiae (Prokaryotes > Bacteria > other Gammaproteobacteria > Coxiella)
The steps and any description are KEGG's general ones. This genome's genes are matched to them by orthology.

[Reaction sequence 1]
Step 1: Pantothenate => D-4'-Phosphopantothenate. ATP + Pantothenate <=> ADP + D-4'-Phosphopantothenate (R03018, EC 2.7.1.33). Catalysed by type I pantothenate kinase: coaA (CleRT_13870).
Step 2: D-4'-Phosphopantothenate => (R)-4'-Phosphopantothenoyl-L-cysteine. CTP + D-4'-Phosphopantothenate + L-Cysteine <=> CMP + Diphosphate + (R)-4'-Phosphopantothenoyl-L-cysteine (R04231, EC 6.3.2.5). Catalysed by phosphopantothenoylcysteine decarboxylase / phosphopantothenate---cysteine ligase: coaBC (CleRT_10360).
Step 3: (R)-4'-Phosphopantothenoyl-L-cysteine => Pantetheine 4'-phosphate. (R)-4'-Phosphopantothenoyl-L-cysteine <=> Pantetheine 4'-phosphate + CO2 (R03269, EC 4.1.1.36). Catalysed by phosphopantothenoylcysteine decarboxylase / phosphopantothenate---cysteine ligase: coaBC.
Step 4: Pantetheine 4'-phosphate <=> Dephospho-CoA. ATP + Pantetheine 4'-phosphate <=> Diphosphate + Dephospho-CoA (R03035, EC 2.7.7.3). Catalysed by pantetheine-phosphate adenylyltransferase: coaD (CleRT_13120).
Step 5: Dephospho-CoA => CoA. ATP + Dephospho-CoA <=> ADP + CoA (R00130, EC 2.7.1.24). Catalysed by dephospho-CoA kinase: coaE (CleRT_14150).

[Further reactions]
* 3-Methyl-2-oxobutanoic acid => 2-Dehydropantoate. 5,10-Methylenetetrahydrofolate + 3-Methyl-2-oxobutanoic acid + H2O <=> Tetrahydrofolate + 2-Dehydropantoate (R01226, EC 2.1.2.11). Catalysed by 3-methyl-2-oxobutanoate hydroxymethyltransferase: panB (CleRT_12360).
* (R)-Pantoate + beta-Alanine => Pantothenate. ATP + (R)-Pantoate + beta-Alanine <=> AMP + Diphosphate + Pantothenate (R02473, EC 6.3.2.1). Catalysed by pantoate--beta-alanine ligase: panC (CleRT_12370).
* CoA + Apo-[acyl-carrier protein] => Acyl-carrier protein + Adenosine 3',5'-bisphosphate. CoA + Apo-[acyl-carrier protein] <=> Adenosine 3',5'-bisphosphate + Acyl-carrier protein (R01625, EC 2.7.8.-). Catalysed by 4'-phosphopantetheinyl transferase: mtaA (CleRT_13740).
* Pantetheine => Pantetheine 4'-phosphate. ATP + Pantetheine <=> ADP + Pantetheine 4'-phosphate (R02971, EC 2.7.1.33). Catalysed by type I pantothenate kinase: coaA.
* N-((R)-Pantothenoyl)-L-cysteine => (R)-4'-Phosphopantothenoyl-L-cysteine. ATP + N-((R)-Pantothenoyl)-L-cysteine <=> ADP + (R)-4'-Phosphopantothenoyl-L-cysteine (R04391, EC 2.7.1.33). Catalysed by type I pantothenate kinase: coaA.

Name of this pathway: Pantothenate and CoA biosynthesis - Coxiella mudrowiae
KEGG pathway cey00770
Class: Metabolism > Metabolism of cofactors and vitamins

[Modules complete in this genome]
* Coenzyme A biosynthesis, pantothenate => CoA (M00120)
